One subsystem of EMBL GEMs Pseudonocardia autotrophica DSM 43083, a genome-scale metabolic model of Pseudonocardia autotrophica DSM 43083: 3 reactions and 1 gene.
The model file names no subsystems; reactions are grouped by the subsystem or pathway that their identifiers have in BiGG, VMH, KEGG or MetaCyc, so a group may be only a fragment of its pathway.

1. Galactose 1 phosphate uridylyltransferase, EC 2.7.7.64
   Alpha-D-Galactose 1-phosphate + H+ + UTP <=> Diphosphate + UDPgalactose  (cytosol)
   Genes: WP_073574446.1

2. Beta-glucuronidase (tryptophanyl)
   H2O + Tryptophanyl-beta-D-glucuronide => D-Glucuronate + H+ + L-Tryptophan  (cytosol)

3. Glucuronosyltransferase (tryptophanyl)
   L-Tryptophan + UDP-D-glucuronate <=> UDP + Tryptophanyl-beta-D-glucuronide  (cytosol)

Subsystem: Galactose metabolism